L-histidine biosynthesis in Winogradskyella arenosi

Class: Amino-acid biosynthesis. Proteins placed by automatic annotation (unreviewed entries).

Sub-pathway: L-histidine from 5-phospho-alpha-D-ribose 1-diphosphate
Step 1 of 9: ATP phosphoribosyltransferase (EC 2.4.2.17). Genes: hisG (DFQ08_104143, A0A368ZCH3)
  1-(5-phospho-beta-D-ribosyl)-ATP + diphosphate = 5-phospho-alpha-D-ribose 1-diphosphate + ATP [RHEA:18473]
Step 3 of 9: phosphoribosyl-AMP cyclohydrolase (EC 3.5.4.19); phosphoribosyl-ATP diphosphatase (EC 3.6.1.31). Genes: hisI (DFQ08_104136, A0A368ZF39)
  1-(5-phospho-beta-D-ribosyl)-5'-AMP + H2O = 1-(5-phospho-beta-D-ribosyl)-5-[(5-phospho-beta-D-ribosylamino)methylideneamino]imidazole-4-carboxamide [RHEA:20049]
  1-(5-phospho-beta-D-ribosyl)-ATP + H2O = 1-(5-phospho-beta-D-ribosyl)-5'-AMP + diphosphate + H(+) [RHEA:22828]
Step 4 of 9: 1-(5-phosphoribosyl)-5-[(5-phosphoribosylamino)methylideneamino]imidazole-4-carboxamide isomerase (EC 5.3.1.16). Genes: hisA (DFQ08_104138, A0A368ZEB7)
  1-(5-phospho-beta-D-ribosyl)-5-[(5-phospho-beta-D-ribosylamino)methylideneamino]imidazole-4-carboxamide = 5-[(5-phospho-1-deoxy-D-ribulos-1-ylimino)methylamino]-1-(5-phospho-beta-D-ribosyl)imidazole-4-carboxamide [RHEA:15469]
Step 5 of 9: imidazole glycerol-phosphate synthase (EC 4.3.2.10). Genes: hisF (DFQ08_104137, A0A368ZFZ9)
  5-[(5-phospho-1-deoxy-D-ribulos-1-ylimino)methylamino]-1-(5-phospho-beta-D-ribosyl)imidazole-4-carboxamide + L-glutamine = D-erythro-1-(imidazol-4-yl)glycerol 3-phosphate + 5-amino-1-(5-phospho-beta-D-ribosyl)imidazole-4-carboxamide + L-glutamate + H(+) [RHEA:24793]
Step 5 of 9: imidazole glycerol-phosphate synthase (EC 4.3.2.10); glutaminase (EC 3.5.1.2). Genes: hisH (DFQ08_104139, A0A368ZDH6)
  5-[(5-phospho-1-deoxy-D-ribulos-1-ylimino)methylamino]-1-(5-phospho-beta-D-ribosyl)imidazole-4-carboxamide + L-glutamine = D-erythro-1-(imidazol-4-yl)glycerol 3-phosphate + 5-amino-1-(5-phospho-beta-D-ribosyl)imidazole-4-carboxamide + L-glutamate + H(+) [RHEA:24793]
  L-glutamine + H2O = L-glutamate + NH4(+) [RHEA:15889]
Step 6 of 9: imidazoleglycerol-phosphate dehydratase (EC 4.2.1.19); histidinol-phosphatase (EC 3.1.3.15). Genes: hisB (DFQ08_104140, A0A368ZCG7)
  D-erythro-1-(imidazol-4-yl)glycerol 3-phosphate = 3-(imidazol-4-yl)-2-oxopropyl phosphate + H2O [RHEA:11040]
  L-histidinol phosphate + H2O = L-histidinol + phosphate [RHEA:14465]
Step 7 of 9: histidinol-phosphate transaminase (EC 2.6.1.9). Genes: hisC (DFQ08_104141, A0A368ZCN9)
  L-histidinol phosphate + 2-oxoglutarate = 3-(imidazol-4-yl)-2-oxopropyl phosphate + L-glutamate [RHEA:23744]
Step 9 of 9: histidinol dehydrogenase (EC 1.1.1.23). Genes: hisD (DFQ08_104142, A0A368ZCH5)
  L-histidinol + 2 NAD(+) + H2O = L-histidine + 2 NADH + 3 H(+) [RHEA:20641]
